pentose phosphate pathway

Organism: Sorghum bicolor
Source: SorghumBicolorCyc table of 20230103 (computationally predicted pathway/genome database)

Steps:
[pentose phosphate pathway (oxidative branch) I]
1. D-glucopyranose 6-phosphate + NADP+ => 6-phospho D-glucono-1,5-lactone + NADPH + H+ (EC 1.1.1.49; GLU6PDEHYDROG-RXN)
   enzyme: NADP+-dependent glucose-6-phosphate dehydrogenase, encoded by Sobic.004G204900, Sobic.001G339100, Sobic.001G390900, Sobic.006G030800, Sobic.006G126300
2. 6-phospho D-glucono-1,5-lactone + H2O => H+ + D-gluconate 6-phosphate (EC 3.1.1.31; 6PGLUCONOLACT-RXN)
   enzyme: 6-phosphogluconolactonase, encoded by Sobic.007G179900, Sobic.001G336500, Sobic.002G272500, Sobic.002G368000
3. D-gluconate 6-phosphate + NADP+ => D-ribulose 5-phosphate + CO2 + NADPH (EC 1.1.1.44; RXN-9952)
   enzyme: 6-phosphogluconate dehydrogenase, decarboxylating, encoded by Sobic.010G009300, Sobic.003G418600, Sobic.005G115600
[pentose phosphate pathway (non-oxidative branch)]
4. D-ribulose 5-phosphate <=> D-xylulose 5-phosphate (EC 5.1.3.1; RIBULP3EPIM-RXN)
   enzyme: ribulose-phosphate 3-epimerase, encoded by Sobic.001G491000, Sobic.002G257300
5. D-ribulose 5-phosphate <=> D-ribose 5-phosphate (EC 5.3.1.6; RIB5PISOM-RXN)
   enzyme: ribose-5-phosphate isomerase, encoded by Sobic.003G182400, Sobic.005G033000, Sobic.008G135701, Sobic.001G069000, Sobic.002G051100
6. D-ribose 5-phosphate + D-xylulose 5-phosphate <=> D-sedoheptulose 7-phosphate + D-glyceraldehyde 3-phosphate (EC 2.2.1.1; 1TRANSKETO-RXN)
   enzyme: transketolase, encoded by Sobic.010G024000, Sobic.010G023700, Sobic.009G062800, Sobic.007G078400, Sobic.006G034300
   follows step 4
7. D-sedoheptulose 7-phosphate + D-glyceraldehyde 3-phosphate <=> β-D-fructofuranose 6-phosphate + D-erythrose 4-phosphate (EC 2.2.1.2; TRANSALDOL-RXN)
   enzyme: transaldolase, encoded by Sobic.003G410500, Sobic.007G043400, Sobic.006G034300
8. D-erythrose 4-phosphate + D-xylulose 5-phosphate <=> β-D-fructofuranose 6-phosphate + D-glyceraldehyde 3-phosphate (EC 2.2.1.1; 2TRANSKETO-RXN)
   enzyme: transketolase, encoded by Sobic.010G024000, Sobic.010G023700, Sobic.009G062800, Sobic.007G078400, Sobic.006G034300

Genes (26): Sobic.004G204900, Sobic.001G339100, Sobic.001G390900, Sobic.006G030800, Sobic.006G126300, Sobic.007G179900, Sobic.001G336500, Sobic.002G272500, Sobic.002G368000, Sobic.010G009300, Sobic.003G418600, Sobic.005G115600, Sobic.001G491000, Sobic.002G257300, Sobic.003G182400, Sobic.005G033000, Sobic.008G135701, Sobic.001G069000, Sobic.002G051100, Sobic.010G024000, Sobic.010G023700, Sobic.009G062800, Sobic.007G078400, Sobic.006G034300, Sobic.003G410500, Sobic.007G043400

Identifier: PENTOSE-P-PWY
Synonyms: pentose shunt; hexose monophosphate shunt; phosphogluconate pathway; superpathway of oxidative and non-oxidative branches of pentose phosphate pathway
Pathway class: Pentose Phosphate Pathways
Sub-pathways: pentose phosphate pathway (non-oxidative branch); pentose phosphate pathway (oxidative branch) I
Evidence in the reference record: computational

Summary (from the reference record of this pathway):
General Information: The pentose phosphate pathway is an alternative way of oxidizing glucose. This oxidation is coupled with NADPH synthesis. The pathway has two primary reaction sequences: the pentose phosphate pathway (oxidative branch) I and the pentose phosphate pathway (non-oxidative branch). In the former, β-D-glucose 6-phosphate is oxidized to D-ribulose 5-phosphate; this step is the source of reducing equivalents for biosynthesis reactions in the shape of NADPH. The subsequent non-oxidative portion represents a series of transaldolase and transketolase reactions, in which D-ribulose 5-phosphate is converted into β-D-fructofuranose 6-phosphate and D-glyceraldehyde 3-phosphate. As a result this pathway is a source of reducing power and is also important for the conversion of hexoses to pentoses. This pathway is usually understood to be cytosolic. However, it was shown in spinach that the complete set of pentose phosphate pathway enzymes could be found in the chloroplasts of leaf cells, whereas only enzymes covering the first two steps of the pathway could be found in the cytosol [PMID 12228497].
